# Chlorocyclohexane and chlorobenzene degradation - Sphingomonas bisphenolicum
KEGG pathway sbin00361
Organism: Sphingomonas bisphenolicum (Prokaryotes > Bacteria > Alphaproteobacteria > Sphingomonas)
Genes are placed on KEGG's reference pathway by orthology. The organism may not use every step.
Class: Metabolism > Xenobiotics biodegradation and metabolism

## Reactions
* Chloranil => Tetrachlorohydroquinone. Tetrachlorohydroquinone + NAD+ <=> Chloranil + NADH + H+ (R11585, EC 1.1.1.404). Catalysed by tetrachlorobenzoquinone reductase: SBA_ch1_21300.
* 2,5-Dichloro-carboxymethylenebut-2-en-4-olide => 2,5-Dichloro-4-oxohex-2-enedioate. 2,5-Dichloro-carboxymethylenebut-2-en-4-olide + H2O <=> 2,5-Dichloro-4-oxohex-2-enedioate (R06835, EC 3.1.1.45). Catalysed by carboxymethylenebutenolidase: SBA_ch1_03520, SBA_ch1_05310.
* Chloroacetic acid => Glycolate. Chloroacetic acid + H2O <=> Glycolate + Hydrochloric acid (R05287, EC 3.8.1.2). Catalysed by 2-haloacid dehalogenase: SBA_ch1_18990, SBA_ch2_6910.
* cis-2-Chloro-4-carboxymethylenebut-2-en-1,4-olide => 2-Chloromaleylacetate. cis-2-Chloro-4-carboxymethylenebut-2-en-1,4-olide + H2O <=> 2-Chloromaleylacetate (R05511, EC 3.1.1.45). Catalysed by carboxymethylenebutenolidase: SBA_ch1_03520, SBA_ch1_05310.
* trans-4-Carboxymethylenebut-2-en-4-olide => 2-Maleylacetate. trans-4-Carboxymethylenebut-2-en-4-olide + H2O <=> 2-Maleylacetate (R06838, EC 3.1.1.45). Catalysed by carboxymethylenebutenolidase: SBA_ch1_03520, SBA_ch1_05310.
* 2,4-Dichlorophenoxyacetate => 2,4-Dichlorophenol. 2,4-Dichlorophenoxyacetate + 2-Oxoglutarate + Oxygen <=> 2,4-Dichlorophenol + Glyoxylate + Succinate + CO2 (R05419, EC 1.14.11.-). Catalysed by 2,4-dichlorophenoxyacetate dioxygenase: tfdA (SBA_ch1_01950).
* 4-Chlorophenoxyacetate => 4-Chlorophenol. 4-Chlorophenoxyacetate + 2-Oxoglutarate + Oxygen <=> 4-Chlorophenol + Glyoxylate + Succinate + CO2 (R05493, EC 1.14.11.-). Catalysed by 2,4-dichlorophenoxyacetate dioxygenase: tfdA.
* cis-4-Carboxymethylenebut-2-en-4-olide => 2-Maleylacetate. cis-4-Carboxymethylenebut-2-en-4-olide + H2O <=> 2-Maleylacetate (R03893, EC 3.1.1.45). Catalysed by carboxymethylenebutenolidase: SBA_ch1_03520, SBA_ch1_05310.
* Protoanemonin => cis-Acetylacrylate. Protoanemonin + H2O <=> cis-Acetylacrylate (R05510, EC 3.1.1.45). Catalysed by carboxymethylenebutenolidase: SBA_ch1_03520, SBA_ch1_05310.
* 2,3,5-Trichlorodienelactone => 2,3,5-Trichloromaleylacetate. 2,3,5-Trichlorodienelactone + H2O <=> 2,3,5-Trichloromaleylacetate (R09136, EC 3.1.1.45). Catalysed by carboxymethylenebutenolidase: SBA_ch1_03520, SBA_ch1_05310.
